A KEGG organism pathway
Organism: Actinosynnema pretiosum (Prokaryotes > Bacteria > Actinomycetota > Actinosynnema)
Genes are placed on KEGG's reference pathway by orthology. The organism may not use every step.

## Reaction sequence 1 (genes listed for only part of it)
(1) Acetyl-CoA => Pyruvate. 2 Reduced ferredoxin + Acetyl-CoA + CO2 + 2 H+ <=> 2 Oxidized ferredoxin + Pyruvate + CoA (R01196, EC 1.2.7.11). Catalysed by 2-oxoglutarate/2-oxoacid ferredoxin oxidoreductase subunit alpha: CNX65_32845; 2-oxoglutarate/2-oxoacid ferredoxin oxidoreductase subunit beta: CNX65_32850.
(2) Pyruvate => Phosphoenolpyruvate. ATP + Pyruvate + H2O <=> AMP + Phosphoenolpyruvate + Orthophosphate (R00199, EC 2.7.9.2). Catalysed by pyruvate, water dikinase: CNX65_20645.
(3) Phosphoenolpyruvate => Oxaloacetate. Reaction R00345. No gene is listed for this step.
Alternative to steps 2-3: Pyruvate => Oxaloacetate. ATP + Pyruvate + HCO3- <=> ADP + Orthophosphate + Oxaloacetate (R00344, EC 6.4.1.1). Catalysed by pyruvate carboxylase: CNX65_29350.
(4) Oxaloacetate => (S)-Malate. (S)-Malate + NAD+ <=> Oxaloacetate + NADH + H+ (R00342, EC 1.1.1.37). Catalysed by malate dehydrogenase: CNX65_31860.
(5) (S)-Malate <=> Fumarate. (S)-Malate <=> Fumarate + H2O (R01082, EC 4.2.1.2). Catalysed by fumarate hydratase, class I: CNX65_07400; fumarate hydratase, class II: aspA (CNX65_03595).
(6) Fumarate <=> Succinate. Quinone + Succinate <=> Hydroquinone + Fumarate (R02164, EC 1.3.5.1). Catalysed by succinate dehydrogenase flavoprotein subunit: CNX65_07075, CNX65_31720; succinate dehydrogenase iron-sulfur subunit: CNX65_07080, CNX65_31725; succinate dehydrogenase cytochrome b subunit: sdhC (CNX65_31710); succinate dehydrogenase membrane anchor subunit: CNX65_31715.
(7) Succinate => Succinyl-CoA. ATP + Succinate + CoA <=> ADP + Orthophosphate + Succinyl-CoA (R00405, EC 6.2.1.5). Catalysed by succinyl-CoA synthetase alpha subunit: CNX65_31935; succinyl-CoA synthetase beta subunit: CNX65_31940.
(8) Succinyl-CoA => 2-Oxoglutarate. 2 Reduced ferredoxin + Succinyl-CoA + CO2 + 2 H+ <=> 2 Oxidized ferredoxin + 2-Oxoglutarate + CoA (R01197, EC 1.2.7.11, 1.2.7.3). Catalysed by 2-oxoglutarate/2-oxoacid ferredoxin oxidoreductase subunit alpha: CNX65_32845; 2-oxoglutarate/2-oxoacid ferredoxin oxidoreductase subunit beta: CNX65_32850.
(9) 2-Oxoglutarate => Isocitrate. Isocitrate + NADP+ <=> 2-Oxoglutarate + CO2 + NADPH + H+ (R00267, EC 1.1.1.42). Catalysed by isocitrate dehydrogenase: CNX65_31790.
(10) Isocitrate => cis-Aconitate. Isocitrate <=> cis-Aconitate + H2O (R01900, EC 4.2.1.3). Catalysed by aconitate hydratase A / 2-methylisocitrate dehydratase: acnA (CNX65_10880).
(11) cis-Aconitate => Citrate. Citrate <=> cis-Aconitate + H2O (R01325, EC 4.2.1.3). Catalysed by aconitate hydratase A / 2-methylisocitrate dehydratase: acnA.
(12) Citrate => (3S)-Citryl-CoA. Reaction R01322. No gene is listed for this step.
(13) (3S)-Citryl-CoA => Oxaloacetate + Acetyl-CoA. Reaction R00354. No gene is listed for this step.

## Further reactions
(S)-Methylmalonyl-CoA => (R)-Methylmalonyl-CoA. (R)-Methylmalonyl-CoA <=> (S)-Methylmalonyl-CoA (R02765, EC 5.1.99.1). Catalysed by methylmalonyl-CoA/ethylmalonyl-CoA epimerase: mce (CNX65_30040).
(R)-Methylmalonyl-CoA <=> Succinyl-CoA (R00833, EC 5.4.99.2). Catalysed by methylmalonyl-CoA mutase: CNX65_31500, CNX65_31505.
Acetoacetyl-CoA => Acetyl-CoA. 2 Acetyl-CoA <=> CoA + Acetoacetyl-CoA (R00238, EC 2.3.1.9). Catalysed by acetyl-CoA C-acetyltransferase: CNX65_03490, CNX65_21875, CNX65_27765, CNX65_30035, CNX65_34465.
10-Formyltetrahydrofolate => 5,10-Methenyltetrahydrofolate. 5,10-Methenyltetrahydrofolate + H2O <=> 10-Formyltetrahydrofolate + H+ (R01655, EC 3.5.4.9). Catalysed by methylenetetrahydrofolate dehydrogenase (NADP+) / methenyltetrahydrofolate cyclohydrolase: CNX65_20105, CNX65_31890.
5,10-Methenyltetrahydrofolate => 5,10-Methylenetetrahydrofolate. 5,10-Methylenetetrahydrofolate + NADP+ <=> 5,10-Methenyltetrahydrofolate + NADPH (R01220, EC 1.5.1.5). Catalysed by methylenetetrahydrofolate dehydrogenase (NADP+) / methenyltetrahydrofolate cyclohydrolase: CNX65_20105, CNX65_31890.
5,10-Methylenetetrahydrofolate => 5-Methyltetrahydrofolate. 5-Methyltetrahydrofolate + NAD+ <=> 5,10-Methylenetetrahydrofolate + NADH + H+ (R07168, EC 1.5.1.54). Catalysed by methylenetetrahydrofolate reductase (NADH): CNX65_06945.
Acetyl phosphate <=> Acetate. ATP + Acetate <=> ADP + Acetyl phosphate (R00315, EC 2.7.2.1). Catalysed by acetate kinase: CNX65_09590, CNX65_16970.
Acetate => Acetyl-CoA. ATP + Acetate + CoA <=> AMP + Diphosphate + Acetyl-CoA (R00235, EC 6.2.1.1). Catalysed by acetyl-CoA synthetase: acs (CNX65_01240), CNX65_11580.

## Compounds on the reference map, across all species
CO2; Pyruvate; Acetyl-CoA; 2-Oxoglutarate; Acetate; Oxaloacetate; Succinate; Glyoxylate; Formate; Phosphoenolpyruvate; Malonyl-CoA; Succinyl-CoA; Propanoyl-CoA; Tetrahydrofolate; Fumarate; 5,10-Methylenetetrahydrofolate; (S)-Malate; Citrate; 3-Oxopropanoate; Acetyl phosphate; Succinate semialdehyde; 10-Formyltetrahydrofolate; CO; HCO3-; Isocitrate; Acetoacetyl-CoA; cis-Aconitate; 5-Methyltetrahydrofolate; 5,10-Methenyltetrahydrofolate; (3S)-Citryl-CoA; (S)-Methylmalonyl-CoA; Crotonoyl-CoA; Propenoyl-CoA; 4-Hydroxybutanoic acid; (3S)-Citramalyl-CoA; 3-Hydroxypropanoate; (S)-3-Hydroxybutanoyl-CoA; (R)-Methylmalonyl-CoA; L-Malyl-CoA; 3-Hydroxypropionyl-CoA; L-erythro-3-Methylmalyl-CoA; 2-Methylfumaryl-CoA; 4-Hydroxybutyryl-CoA; 3-Methylfumaryl-CoA

The pathway described above: Carbon fixation pathways in prokaryotes - Actinosynnema pretiosum
KEGG pathway apre00720
Class: Metabolism > Energy metabolism

Carbon fixation is an important pathway for autotrophs living in various environments. Plants and cyanobacteria fix CO2 as organic compounds using solar energy mainly by the reductive pentose phosphate cycle (also called Calvin cycle, Calvin-Benson cycle, or Calvin-Benson-Bassham cycle). There are, at least, five additional carbon fixation pathways known to exist in autotrophic bacteria and archaea, which differ in reducing compounds, energy source, and oxygen sensitivity of enzymes. (i) The reductive citric acid cycle (Arnon-Buchanan cycle) is found in microaerophiles and anaerobes, such as green sulfur bacteria. In one complete turn of this cycle, four molecules of CO2 are fixed by the enzymes that are sensitive to oxygen, resulting in the production of one molecule of oxaloacetate, which is itself an intermediate of the cycle. (ii) The reductive acetyl-CoA pathway (Wood-Ljungdahl pathway) is found in strictly anaerobic bacteria and archaea (Proteobacteria, Planctomycetes, Spirochaetes, and Euryarchaeota), some of which are methane-forming. A bifunctional enzyme, carbon monoxide dehydrogenase/acetyl-CoA synthase, catalyzes the reactions from CO2 to CO and from CO2 to a methyl group, and then to generate acetyl-CoA. (iii) The 3-hydroxypropionate bicycle is found in some green non-sulphur bacteria of the family Chloroflexaceae. In one complete turn of this bicycle, three molecules of bicarbonate are converted into one molecule of pyruvate. In addition, this bicycle provides the secondary benefit of useful intermediates for biosynthesis: acetyl-CoA, glyoxylate, and succinyl-CoA. (iv) The hydroxypropionate-hydroxybutyrate cycle is found in aerobic Crenarchaeota, Acidianus, Metallosphaera, and Sulfolobales. Some of the intermediates and the carboxylation reactions are the same as in the 3-hydroxypropionate bicycle. One complete turn of this cycle generates two molecules of acetyl-CoA, one of which is reutilized in the the cycle and the other is removed for cell material biosynthesis. (v) The dicarboxylate-hydroxybutyrate cycle was named after its intermediates: succinate (a kind of dicarboxylate) and hydroxybutyrate. This cycle has been found only in Ignicoccus hospitals, a strictly anaerobic hyperthermophilic archaea. Recent genome study suggests that this cycle may exist in Desulfurococcales (to which Ignicoccus belongs) and Thermoproteales (a taxon close to the origin of archaea). The first half of the cycle, from acetyl-CoA to succinate-CoA, corresponds to the reductive citric acid cycle and the latter half of the cycle, from succinate-CoA to two molecules of acetyl-CoA, corresponds to the hydroxypropionate-hydroxybutyrate cycle.

## Related pathways
Carbon fixation by Calvin cycle
